Lipid metabolism > fatty acid biosynthesis > citrate shuttle > ATP-dependent citrate lyase heterodimer
Marchantia polymorpha, MapMan bin assignment (PLAZA 5.0)

Identifier: 5.1.1.2
Parent bin: Lipid metabolism > fatty acid biosynthesis > citrate shuttle
Child terms with annotated genes: Lipid metabolism > fatty acid biosynthesis > citrate shuttle > ATP-dependent citrate lyase heterodimer > alpha chain (1); Lipid metabolism > fatty acid biosynthesis > citrate shuttle > ATP-dependent citrate lyase heterodimer > beta chain (2)

Lipid metabolism > fatty acid biosynthesis > citrate shuttle > ATP-dependent citrate lyase heterodimer > alpha chain (1):
- Mapoly0058s0103

Lipid metabolism > fatty acid biosynthesis > citrate shuttle > ATP-dependent citrate lyase heterodimer > beta chain (2):
Mapoly0071s0012, Mapoly0083s0041
